Metal Respiration in Geobacter pickeringii G13
Subsystem of EMBL GEMs Geobacter pickeringii G13, a genome-scale metabolic model of Geobacter pickeringii G13. It holds 6 reactions and 4 genes.
The model file names no subsystems; reactions are grouped by the subsystem or pathway that their identifiers have in BiGG, VMH, KEGG or MetaCyc, so a group may be only a fragment of its pathway.

1. Mn(IV) Reductase
   Mn4+ + 2 Outer Membrane Cytochrome c reduced (high potential) => Mn2+ + 2 Outer Membrane Cytochrome c type oxidized (high potential)  (extracellular space)
   Genes: WP_039741120.1

2. Vanadium(V) reductase
   Outer Membrane Cytochrome c reduced (high potential) + Vanadium(V) => Outer Membrane Cytochrome c type oxidized (high potential) + Vanadium(IV)  (extracellular space)
   Genes: WP_039741120.1

3. Fe (III) Reductase: G sulfurreducens
   Fe3+ + Outer Membrane Cytochrome c reduced (high potential) => Fe2+ + Outer Membrane Cytochrome c type oxidized (high potential)  (extracellular space)
   Genes: WP_039740373.1 or WP_039740375.1 or WP_039740408.1 or WP_039741120.1

4. Tc(VII)Fe reductase
   3 Fe2+ + Technetium(VII) => 3 Fe3+ + Technetium(IV)  (extracellular space)
   Genes: WP_039741120.1

5. Tc(VII)U reductase
   2 Technetium(VII) + 3 Uranium(IV) => 2 Technetium(IV) + 3 Uranium(VI)  (extracellular space)
   Genes: WP_039741120.1

6. U(VI) reductase
   2 Outer Membrane Cytochrome c reduced (high potential) + Uranium(VI) => 2 Outer Membrane Cytochrome c type oxidized (high potential) + Uranium(IV)  (extracellular space)
   Genes: WP_039741120.1